Regulon: Scf00563.g19492 targets
Species: Utricularia gibba
Database: PlantRegMap
Method: promoter scan with the factor's binding motif, no further support

Genes with the motif in their promoter (1531):
Scf01029.g23351, Scf00806.g21923, Scf00574.g19647, Scf00341.g15850, Scf00050.g5442, Scf00023.g3139, Scf00545.g19285, Scf00020.g2761, Scf00045.g5114, Scf00002.g545, Scf00267.g14194, Scf00410.g17191, Scf00323.g15467, Scf00086.g7706, Scf00100.g8468, Scf00059.g6107, Scf00116.g9244, Scf00161.g11079, Scf00097.g8294, Scf00042.g4872, Scf00023.g3125, Scf00008.g1472, Scf00061.g6249, Scf00118.g9333, Scf00028.g3606,
Scf00260.g14027, Scf00025.g3302, Scf00058.g6048, Scf00012.g1835, Scf00242.g13606, Scf00235.g13435, Scf00286.g14671, Scf00081.g7418, Scf00105.g8743, Scf00749.g21399, Scf00397.g16953, Scf00059.g6123, Scf00120.g9425, Scf00016.g2309, Scf00060.g6210, Scf00588.g19818, Scf00113.g9105, Scf00208.g12600, ctg24992.g27583, Scf00116.g9239, Scf00349.g16012, Scf00020.g2837, Scf00200.g12355, Scf00098.g8370, Scf00367.g16367,
Scf00301.g15018, Scf00035.g4207, Scf00250.g13772, Scf00090.g7910, ctg43825.g28169, Scf00005.g984, Scf00031.g3878, Scf00194.g12140, Scf00162.g11145, Scf02357.g25803, Scf00004.g798, Scf00107.g8826, Scf00086.g7683, Scf00101.g8507, Scf01169.g24027, Scf00108.g8861, Scf04645.g26520, Scf00145.g10425, ctg10860.g26684, Scf00087.g7738, Scf00510.g18821, Scf00961.g22987, Scf00008.g1347, Scf01422.g24778, Scf00133.g10040,
Scf00123.g9607, Scf00170.g11410, Scf00036.g4364, Scf00569.g19575, Scf00759.g21490, Scf00781.g21703, Scf01063.g23537, Scf00058.g6057, Scf00694.g20881, Scf00010.g1683, Scf00081.g7400, Scf00153.g10727, Scf00637.g20322, Scf00014.g2121, Scf01312.g24478, Scf00031.g3882, Scf00108.g8868, Scf00410.g17185, Scf00487.g18477, Scf00060.g6211, Scf00609.g20050, Scf00056.g5916, Scf00063.g6371, Scf01596.g25107, Scf00058.g6025,
Scf00043.g4889, Scf00008.g1430, Scf00763.g21529, Scf00092.g8008, Scf00363.g16306, Scf00267.g14187, Scf00407.g17147, Scf00032.g4010, Scf00334.g15695, Scf00640.g20356, Scf00285.g14659, Scf00739.g21309, Scf00882.g22464, Scf01920.g25482, Scf00046.g5122, Scf00159.g10994, Scf00003.g586, Scf00002.g456, Scf00624.g20183, Scf00044.g5006, Scf00147.g10517, Scf00737.g21295, Scf00008.g1346, Scf00482.g18390, Scf01048.g23449,
Scf00021.g2910, Scf00125.g9681, Scf00797.g21841, Scf00330.g15611, Scf01301.g24442, Scf00029.g3645, Scf00823.g22029, Scf00049.g5353, Scf01713.g25265, Scf00103.g8602, Scf01349.g24588, Scf00549.g19339, Scf00062.g6287, Scf00101.g8515, Scf00035.g4270, Scf00318.g15361, Scf00669.g20666, Scf00081.g7393, Scf00207.g12591, Scf00169.g11371, Scf00070.g6801, Scf00093.g8090, Scf00321.g15422, Scf00499.g18665, Scf00183.g11752,
Scf00001.g291, Scf03482.g26228, Scf01707.g25262, ctg13092.g26892, Scf00206.g12556, Scf00057.g5964, Scf00435.g17634, Scf04538.g26490, Scf02032.g25580, Scf00120.g9470, Scf00027.g3511, Scf01077.g23609, Scf00046.g5170, Scf00025.g3284, Scf00003.g716, Scf00662.g20589, Scf00102.g8556, Scf00326.g15543, Scf00202.g12403, Scf00097.g8304, Scf00185.g11830, Scf00107.g8797, Scf01063.g23538, Scf01814.g25380, Scf00127.g9765,
Scf00013.g2037, Scf00489.g18521, Scf00046.g5129, Scf00376.g16538, Scf00772.g21624, Scf00190.g12005, Scf00040.g4625, Scf00061.g6261, Scf01660.g25192, ctg14205.g26987, Scf00015.g2200, Scf00071.g6826, Scf00772.g21621, Scf00002.g571, Scf00008.g1392, Scf01077.g23608, Scf00138.g10181, Scf00086.g7672, Scf00092.g8054, Scf00019.g2663, Scf00038.g4515, Scf00082.g7457, Scf01054.g23484, Scf00015.g2238, Scf00331.g15635,
Scf00073.g6957, Scf00078.g7251, Scf00038.g4497, Scf00116.g9269, Scf00467.g18151, Scf00197.g12252, Scf00116.g9264, Scf00002.g492, Scf00087.g7740, Scf00100.g8430, Scf00223.g13059, Scf00192.g12043, Scf00566.g19529, Scf00038.g4487, Scf00024.g3213, Scf00575.g19663, Scf00001.g154, Scf00592.g19862, Scf00516.g18912, Scf00006.g1188, Scf00048.g5342, Scf00331.g15627, Scf00668.g20647, Scf01388.g24677, Scf00017.g2514,
Scf00399.g16982, Scf00453.g17932, Scf00142.g10337, Scf00047.g5210, Scf01415.g24758, Scf00149.g10621, Scf00085.g7636, Scf00197.g12219, Scf00028.g3588, Scf00623.g20170, Scf00131.g9958, Scf01120.g23807, Scf01154.g23971, Scf00045.g5059, Scf00100.g8454, Scf00458.g18028, Scf00512.g18844, ctg13234.g26909, Scf00533.g19121, Scf02151.g25686, Scf00148.g10584, Scf01435.g24811, Scf00633.g20283, Scf00038.g4450, Scf00781.g21702,
Scf00061.g6254, Scf00373.g16493, Scf01089.g23670, Scf00399.g16983, Scf01235.g24258, Scf00002.g434, Scf00124.g9634, Scf00009.g1536, Scf00010.g1705, Scf00024.g3229, Scf00042.g4830, Scf00081.g7391, Scf00012.g1828, Scf00019.g2749, Scf00473.g18240, Scf00080.g7333, Scf00068.g6701, Scf00015.g2197, Scf00512.g18855, Scf00016.g2332, Scf00557.g19431, Scf01401.g24721, Scf00180.g11702, Scf00947.g22885, Scf00014.g2104,
Scf00947.g22881, Scf00045.g5080, Scf00037.g4432, Scf01348.g24584, Scf00314.g15287, Scf00501.g18696, Scf00167.g11291, Scf00103.g8628, Scf00238.g13506, Scf00360.g16250, Scf00031.g3894, Scf00116.g9279, Scf00205.g12513, Scf00117.g9309, Scf00084.g7607, Scf00071.g6860, Scf01946.g25511, Scf00158.g10968, Scf00007.g1221, Scf00358.g16206, Scf00115.g9177, Scf00004.g879, Scf00910.g22659, Scf00865.g22347, Scf00256.g13942,
Scf00112.g9037, Scf00416.g17310, Scf00194.g12135, Scf00487.g18478, Scf01532.g25010, Scf00634.g20289, Scf02444.g25850, Scf00014.g2134, Scf00523.g19004, ctg18802.g27297, Scf00397.g16958, Scf01141.g23911, Scf00625.g20197, Scf00211.g12692, Scf00187.g11898, Scf00280.g14539, Scf00620.g20150, Scf00123.g9570, Scf00029.g3739, Scf00023.g3134, Scf00495.g18608, Scf00111.g9018, Scf00422.g17401, Scf00175.g11552, Scf00135.g10119,
Scf02303.g25772, Scf00063.g6369, ctg17735.g27218, Scf00153.g10744, Scf00004.g800, Scf02101.g25645, Scf00204.g12480, Scf00438.g17673, Scf00321.g15440, Scf00133.g10051, Scf01130.g23850, Scf00037.g4439, Scf00308.g15185, Scf00028.g3597, Scf00093.g8085, Scf00013.g2009, Scf01293.g24418, Scf00139.g10244, Scf00046.g5200, Scf00038.g4507, Scf00279.g14504, Scf00018.g2571, Scf00118.g9365, Scf00025.g3331, Scf00344.g15903,
Scf00123.g9603, Scf00120.g9443, Scf00250.g13782, Scf03700.g26274, Scf00062.g6341, Scf00053.g5718, Scf01498.g24941, Scf00004.g841, Scf01256.g24317, Scf00250.g13769, Scf00759.g21498, Scf00259.g14008, Scf00171.g11440, Scf01282.g24404, Scf02934.g26069, Scf00331.g15634, Scf00169.g11370, Scf00046.g5128, Scf00816.g21990, Scf00386.g16735, Scf00397.g16957, Scf00173.g11513, Scf00148.g10574, Scf00006.g1134, Scf00337.g15766,
Scf01486.g24914, Scf00577.g19687, Scf00016.g2289, Scf01808.g25370, Scf00069.g6762, Scf00015.g2169, Scf00499.g18655, Scf00169.g11351, Scf00005.g974, Scf00076.g7087, Scf00004.g819, Scf00321.g15432, Scf01183.g24074, Scf00043.g4950, Scf00711.g21051, Scf00567.g19545, Scf00050.g5464, Scf00076.g7100, Scf00031.g3879, ctg27773.g27686, Scf00134.g10077, Scf00784.g21729, Scf00100.g8469, Scf00398.g16974, Scf00521.g18986,
Scf00544.g19278, Scf00244.g13632, Scf00055.g5851, Scf00873.g22403, Scf00213.g12758, Scf02740.g25992, Scf00022.g3061, Scf00073.g6934, Scf00267.g14191, Scf00539.g19189, Scf01534.g25013, Scf00035.g4260, Scf00069.g6731, Scf00284.g14640, Scf00004.g843, Scf00336.g15746, Scf00008.g1400, Scf00456.g17998, Scf00025.g3332, Scf00029.g3677, Scf00022.g3053, Scf00060.g6155, Scf00270.g14263, Scf01627.g25152, Scf00506.g18763,
Scf00018.g2626, Scf00832.g22096, Scf00005.g998, Scf01084.g23639, Scf00297.g14940, Scf00002.g570, Scf00227.g13175, Scf00569.g19571, Scf00317.g15347, Scf01371.g24646, Scf00121.g9515, Scf00229.g13237, Scf00561.g19463, Scf00711.g21052, Scf00209.g12637, Scf00552.g19369, Scf00053.g5675, Scf00038.g4466, Scf00068.g6680, Scf00368.g16386, Scf00149.g10624, Scf00461.g18066, Scf00372.g16459, Scf00439.g17708, Scf00944.g22860,
Scf00115.g9176, Scf00127.g9760, Scf00039.g4599, Scf00092.g8032, Scf00574.g19640, Scf00037.g4380, Scf00021.g2876, Scf00229.g13242, Scf00087.g7760, Scf00013.g1949, Scf00548.g19327, Scf00046.g5167, Scf00048.g5285, Scf00331.g15636, Scf00019.g2714, Scf00588.g19817, Scf00025.g3303, Scf00164.g11205, Scf00059.g6111, Scf00246.g13699, Scf01729.g25283, Scf00124.g9620, Scf00928.g22779, Scf01515.g24980, Scf00068.g6694,
Scf00968.g23020, Scf00222.g13036, Scf00380.g16627, Scf00160.g11011, Scf00024.g3192, Scf00731.g21242, Scf00742.g21331, Scf00040.g4650, Scf00326.g15544, Scf01032.g23368, Scf00026.g3348, Scf01310.g24477, Scf00392.g16853, Scf00097.g8298, Scf00100.g8422, Scf00213.g12761, Scf00163.g11163, Scf00107.g8787, Scf00067.g6644, Scf00230.g13260, Scf00035.g4249, Scf00105.g8709, Scf00214.g12792, Scf00204.g12477, Scf00338.g15785,
Scf00001.g359, Scf02380.g25818, Scf00290.g14759, Scf01596.g25106, Scf00024.g3168, Scf01048.g23453, Scf00166.g11258, Scf00336.g15739, Scf00126.g9717, Scf00013.g2003, Scf02747.g25997, Scf00015.g2170, ctg20721.g27402, Scf00027.g3487, Scf00147.g10528, Scf00228.g13221, Scf00830.g22084, Scf00267.g14214, Scf00480.g18332, Scf00635.g20309, Scf00523.g18997, Scf00145.g10426, Scf01535.g25015, Scf00086.g7699, Scf00069.g6749,
Scf01661.g25196, Scf00687.g20803, Scf00015.g2175, Scf00023.g3102, Scf00040.g4662, Scf00295.g14887, Scf00290.g14758, Scf00133.g10012, Scf00163.g11181, Scf00445.g17810, Scf00011.g1760, Scf00042.g4822, Scf00029.g3687, Scf00080.g7327, Scf00061.g6266, Scf00022.g3066, Scf00425.g17437, Scf00637.g20323, Scf00019.g2689, Scf00028.g3619, Scf01139.g23896, Scf00495.g18605, Scf00387.g16765, Scf00164.g11206, Scf01897.g25470,
Scf00227.g13165, Scf00002.g442, Scf02332.g25791, Scf00259.g13999, Scf02330.g25786, Scf00315.g15317, Scf00105.g8712, Scf00072.g6892, ctg22504.g27480, Scf00715.g21083, Scf00410.g17186, Scf00953.g22925, Scf00020.g2819, Scf00080.g7372, Scf00082.g7523, Scf00002.g496, Scf00001.g194, Scf00010.g1614, Scf00131.g9922, Scf00237.g13491, Scf02838.g26026, Scf00203.g12446, Scf01757.g25310, Scf00010.g1596, Scf00368.g16393,
Scf00493.g18570, ctg39327.g28064, Scf00094.g8177, Scf00027.g3451, Scf00009.g1475, Scf00533.g19114, Scf00107.g8815, Scf00433.g17597, Scf00046.g5201, Scf00268.g14237, Scf00081.g7392, Scf00409.g17172, Scf00598.g19911, Scf00506.g18754, Scf00488.g18504, Scf00107.g8837, Scf00012.g1863, Scf00043.g4946, Scf00010.g1613, Scf00002.g435, Scf00013.g2043, Scf01948.g25518, Scf01713.g25266, Scf01375.g24650, Scf02240.g25735,
Scf00078.g7215, Scf00100.g8441, Scf00082.g7459, Scf00485.g18445, Scf00461.g18071, Scf00763.g21528, Scf00029.g3711, Scf00915.g22704, Scf00143.g10372, Scf00158.g10942, Scf00689.g20832, Scf00092.g8019, Scf00226.g13143, Scf00072.g6863, Scf00161.g11078, Scf00005.g975, Scf00515.g18898, Scf00208.g12602, Scf00348.g15988, Scf01013.g23256, Scf00217.g12888, Scf02065.g25612, Scf00129.g9845, ctg63142.g28494, Scf00467.g18150,
Scf00277.g14450, Scf00163.g11170, Scf00308.g15180, Scf00248.g13735, Scf00242.g13592, Scf00068.g6681, Scf00077.g7190, Scf02237.g25733, Scf00011.g1820, Scf00197.g12233, Scf00131.g9923, Scf00036.g4371, Scf00281.g14572, Scf00853.g22277, ctg23923.g27535, Scf00425.g17455, Scf00216.g12875, Scf00016.g2350, Scf00100.g8457, Scf00023.g3140, Scf00013.g1995, Scf00021.g2933, Scf02286.g25760, Scf00437.g17663, Scf00387.g16749,
Scf00214.g12796, Scf00064.g6424, Scf00267.g14207, Scf01149.g23938, Scf01948.g25517, Scf00533.g19120, Scf00003.g706, Scf00246.g13696, Scf00648.g20446, Scf00639.g20343, Scf00078.g7213, Scf00411.g17211, Scf00711.g21049, Scf00069.g6740, Scf00096.g8258, Scf00505.g18750, Scf00113.g9106, Scf00206.g12543, Scf00019.g2745, Scf00082.g7448, Scf00080.g7329, Scf00214.g12793, Scf00877.g22428, Scf00553.g19375, Scf00178.g11629,
Scf00033.g4093, Scf00198.g12276, Scf00458.g18033, Scf00069.g6728, Scf00117.g9283, Scf02020.g25573, Scf00124.g9655, Scf00123.g9598, Scf00250.g13766, Scf00235.g13415, Scf01155.g23977, Scf00200.g12345, Scf00862.g22319, Scf01104.g23736, Scf00049.g5355, Scf01002.g23201, Scf00301.g15031, Scf00208.g12603, Scf00180.g11682, Scf00009.g1559, Scf00023.g3130, Scf00559.g19442, Scf00117.g9282, Scf00281.g14563, Scf00231.g13321,
Scf00661.g20583, Scf00417.g17317, Scf00099.g8394, Scf00588.g19815, Scf00589.g19834, Scf00001.g198, Scf00012.g1926, Scf00875.g22417, Scf00065.g6506, Scf02055.g25597, Scf00041.g4771, Scf00739.g21307, Scf00005.g983, Scf00001.g236, Scf00295.g14888, Scf00206.g12544, Scf00669.g20657, Scf00151.g10710, Scf00244.g13627, Scf00147.g10524, Scf00156.g10870, Scf00011.g1813, Scf00204.g12487, Scf00069.g6770, Scf00126.g9747,
Scf00013.g2020, Scf00272.g14338, Scf02286.g25759, Scf02830.g26025, Scf00057.g5998, Scf00262.g14074, Scf00091.g7981, Scf00553.g19382, Scf01099.g23714, Scf00054.g5733, Scf00110.g8974, Scf00185.g11808, Scf00061.g6232, Scf00061.g6231, Scf00947.g22880, Scf00004.g801, Scf00010.g1590, Scf00614.g20103, Scf00840.g22151, Scf00142.g10336, Scf00049.g5354, Scf00234.g13390, Scf00159.g10992, Scf00947.g22886, Scf00387.g16761,
Scf00695.g20888, Scf00698.g20926, Scf00194.g12109, Scf02383.g25820, Scf00156.g10862, Scf00236.g13444, Scf01044.g23431, Scf00764.g21543, Scf00207.g12595, Scf00020.g2857, Scf01085.g23647, Scf00514.g18878, Scf00014.g2076, Scf00824.g22036, Scf00816.g21991, Scf00049.g5388, Scf00027.g3485, Scf00129.g9838, Scf00097.g8329, Scf00773.g21636, Scf00019.g2740, Scf00288.g14723, Scf00098.g8355, Scf00506.g18769, Scf00020.g2766,
Scf00109.g8908, Scf00390.g16813, Scf00480.g18336, Scf00200.g12346, Scf00239.g13530, Scf00046.g5121, Scf00100.g8428, Scf00540.g19214, Scf00159.g11005, Scf00014.g2105, Scf00078.g7235, Scf00112.g9076, Scf00015.g2164, Scf00034.g4167, Scf01210.g24180, Scf00160.g11030, Scf01551.g25043, Scf00011.g1737, Scf00123.g9606, Scf00348.g15975, Scf00275.g14404, Scf00079.g7268, Scf00661.g20572, Scf00792.g21802, Scf00011.g1722,
Scf00122.g9528, Scf00168.g11343, Scf00027.g3432, Scf00955.g22939, Scf00453.g17937, Scf00177.g11575, Scf00030.g3765, Scf00958.g22962, Scf00049.g5413, Scf00011.g1761, Scf00591.g19851, Scf00037.g4376, Scf00093.g8089, Scf00087.g7775, Scf01038.g23403, Scf00023.g3121, Scf00577.g19695, Scf00054.g5774, Scf00314.g15278, Scf00046.g5124, Scf00001.g184, Scf00107.g8810, Scf00112.g9038, Scf00182.g11738, Scf00008.g1407,
Scf01358.g24607, Scf00092.g8013, Scf00001.g216, Scf01087.g23660, Scf00082.g7458, Scf01657.g25187, Scf00838.g22141, Scf00032.g3996, Scf00082.g7516, Scf00203.g12433, Scf00125.g9680, Scf00035.g4232, Scf00238.g13502, Scf00941.g22848, Scf01148.g23934, Scf00035.g4194, Scf00069.g6763, Scf00873.g22404, Scf01413.g24748, Scf00078.g7225, Scf00063.g6370, Scf00091.g7973, Scf00648.g20444, Scf00038.g4476, Scf00243.g13610,
Scf00441.g17731, Scf00424.g17429, Scf00031.g3864, Scf00910.g22657, Scf00168.g11346, Scf00120.g9459, Scf00043.g4942, Scf02615.g25942, Scf02357.g25802, Scf00047.g5217, Scf00069.g6768, Scf00056.g5880, Scf00075.g7072, Scf00077.g7153, Scf00066.g6581, Scf01304.g24452, Scf00242.g13607, Scf02661.g25964, Scf00253.g13870, Scf00107.g8829, Scf00045.g5055, Scf00067.g6599, Scf00620.g20145, Scf01545.g25027, Scf00457.g18010,
Scf00894.g22552, Scf00179.g11654, Scf00104.g8650, ctg18659.g27285, Scf01137.g23887, Scf00060.g6160, Scf00276.g14411, Scf00001.g220, Scf00873.g22400, Scf00284.g14638, Scf00045.g5049, Scf00001.g324, Scf00365.g16337, Scf02345.g25793, Scf00173.g11504, Scf00066.g6560, Scf01141.g23910, Scf03863.g26312, Scf00474.g18269, Scf00852.g22268, Scf00010.g1595, Scf00823.g22031, Scf00111.g9019, ctg12043.g26796, Scf00059.g6102,
Scf00042.g4817, Scf00022.g2994, Scf01118.g23793, Scf00013.g1977, Scf00789.g21777, Scf00002.g552, Scf00822.g22024, Scf00629.g20240, Scf00010.g1605, Scf00147.g10506, Scf00142.g10350, Scf01582.g25090, Scf03021.g26090, Scf00138.g10180, Scf00251.g13795, ctg31663.g27823, Scf00244.g13652, Scf00267.g14206, Scf00059.g6114, Scf01582.g25089, Scf00468.g18174, Scf00014.g2122, Scf00710.g21036, Scf00483.g18408, Scf00016.g2370,
Scf01282.g24403, Scf01149.g23939, Scf00860.g22308, Scf00019.g2727, Scf00274.g14378, Scf00936.g22818, Scf00170.g11423, Scf00115.g9224, Scf00004.g786, Scf00913.g22681, Scf00112.g9062, Scf00163.g11180, Scf00107.g8806, Scf00130.g9888, Scf00323.g15478, Scf00267.g14189, Scf00707.g21013, Scf00115.g9183, Scf02140.g25678, Scf00041.g4779, Scf00163.g11153, ctg31661.g27822, Scf00005.g944, Scf00038.g4527, Scf00177.g11590,
ctg20801.g27408, Scf00368.g16396, Scf00018.g2535, Scf00879.g22438, Scf00453.g17933, Scf00018.g2600, Scf00282.g14598, Scf00200.g12326, Scf00032.g3975, Scf00078.g7262, Scf00054.g5781, Scf00694.g20872, Scf00306.g15148, Scf00140.g10265, Scf00029.g3729, Scf00094.g8152, Scf00632.g20277, Scf00509.g18797, Scf00140.g10270, Scf00244.g13648, Scf00025.g3287, Scf00592.g19861, Scf00064.g6460, Scf01657.g25186, Scf00371.g16454,
Scf01429.g24792, Scf00004.g878, Scf00133.g10034, Scf00038.g4526, Scf00288.g14720, Scf00057.g5963, Scf00081.g7440, Scf00958.g22965, Scf00058.g6058, Scf00029.g3680, Scf01038.g23402, Scf00508.g18788, Scf00054.g5758, Scf00639.g20342, Scf00116.g9247, Scf00147.g10525, Scf00159.g11006, Scf01018.g23281, Scf00277.g14467, Scf00208.g12605, Scf00023.g3086, Scf00613.g20089, Scf00091.g7982, Scf00094.g8153, Scf00695.g20887,
Scf00123.g9609, Scf00616.g20107, Scf00015.g2256, Scf00390.g16825, Scf00151.g10679, Scf00282.g14579, Scf00034.g4123, Scf00352.g16084, Scf00069.g6776, Scf00025.g3275, Scf00387.g16767, Scf00134.g10092, Scf00061.g6250, Scf00015.g2246, Scf00040.g4668, Scf00690.g20843, Scf00177.g11566, Scf00031.g3883, Scf01607.g25120, Scf01504.g24954, Scf00070.g6802, Scf00160.g11029, Scf00393.g16877, Scf00234.g13402, Scf00003.g661,
Scf00370.g16418, ctg20200.g27379, Scf02154.g25690, Scf00013.g2044, Scf00614.g20104, Scf00139.g10218, Scf00655.g20522, Scf00008.g1380, Scf00006.g1159, Scf00499.g18666, Scf00368.g16385, Scf00370.g16421, Scf00103.g8629, Scf00013.g1951, Scf00504.g18731, Scf00120.g9466, Scf01230.g24239, Scf00736.g21285, Scf00915.g22701, Scf00441.g17728, Scf00039.g4556, Scf00608.g20044, Scf00360.g16253, ctg20447.g27393, Scf00280.g14538,
Scf00087.g7769, Scf01023.g23312, Scf00415.g17265, Scf00164.g11191, Scf00203.g12427, Scf00009.g1504, Scf00327.g15560, Scf00028.g3567, Scf00202.g12401, Scf00021.g2881, Scf01491.g24925, Scf00173.g11509, Scf02859.g26041, Scf00012.g1908, Scf00163.g11173, Scf00214.g12811, Scf00913.g22677, Scf00052.g5580, Scf00064.g6486, Scf00020.g2777, Scf00005.g1019, Scf00173.g11510, Scf00082.g7462, Scf00022.g3060, Scf00186.g11838,
Scf02034.g25584, Scf00018.g2573, Scf00016.g2283, Scf00244.g13630, Scf00284.g14645, Scf00965.g23007, Scf00053.g5690, Scf00262.g14075, Scf00784.g21730, Scf00086.g7730, Scf00017.g2417, Scf00623.g20179, Scf00541.g19236, Scf00041.g4748, Scf00304.g15097, Scf01232.g24247, Scf00323.g15477, Scf00061.g6228, Scf00052.g5602, Scf00228.g13216, Scf00053.g5685, Scf00431.g17559, Scf00031.g3923, Scf01438.g24815, ctg14915.g27041,
Scf00382.g16673, Scf00078.g7261, Scf01902.g25474, Scf00563.g19486, Scf00078.g7218, Scf00212.g12719, Scf00028.g3618, Scf00041.g4754, Scf00032.g3944, Scf00910.g22658, Scf00772.g21628, Scf00029.g3678, Scf00077.g7143, Scf00072.g6912, Scf00017.g2421, Scf00031.g3861, Scf01550.g25040, Scf00107.g8811, Scf00648.g20436, Scf01675.g25220, Scf00710.g21039, Scf00013.g1999, Scf00151.g10678, Scf00723.g21158, Scf00407.g17141,
Scf00012.g1924, Scf00002.g569, Scf00336.g15742, Scf00135.g10118, Scf00453.g17944, Scf00844.g22190, Scf00081.g7435, Scf01779.g25342, Scf01463.g24871, Scf00406.g17113, Scf00260.g14021, Scf00694.g20875, Scf00018.g2570, Scf00015.g2240, Scf00663.g20606, Scf00262.g14088, Scf01012.g23253, Scf00340.g15833, Scf00331.g15644, Scf00192.g12064, Scf00202.g12389, Scf00037.g4412, Scf00014.g2075, Scf00222.g13032, Scf00248.g13743,
Scf01162.g24006, Scf01115.g23784, Scf00121.g9482, Scf00570.g19582, Scf00004.g845, Scf00619.g20136, Scf00001.g94, Scf00255.g13907, Scf00117.g9296, Scf00060.g6154, Scf00001.g279, Scf01149.g23942, Scf00087.g7759, Scf00509.g18800, Scf00216.g12870, Scf00321.g15431, Scf00432.g17578, Scf00702.g20961, Scf00129.g9835, Scf00186.g11851, Scf00569.g19577, Scf00015.g2154, Scf00211.g12683, Scf02215.g25715, Scf00724.g21164,
Scf00362.g16294, Scf00482.g18388, Scf00181.g11712, Scf00078.g7212, Scf00147.g10515, Scf00047.g5222, Scf00004.g840, Scf00068.g6679, Scf00014.g2128, Scf00051.g5502, Scf00047.g5211, Scf00633.g20284, Scf00102.g8567, Scf00356.g16166, Scf00490.g18538, Scf00431.g17558, Scf00207.g12560, Scf00022.g3007, Scf00066.g6567, Scf00012.g1829, Scf00034.g4188, Scf00149.g10615, Scf00013.g2027, Scf00190.g11978, Scf00473.g18247,
Scf00156.g10854, Scf00387.g16766, Scf00518.g18933, Scf00002.g402, Scf00376.g16551, Scf00177.g11577, Scf00024.g3227, Scf00068.g6666, Scf00260.g14024, Scf00016.g2281, Scf00086.g7719, Scf00162.g11133, Scf01070.g23574, Scf00079.g7269, Scf00306.g15135, Scf02355.g25800, Scf00882.g22463, Scf00040.g4654, Scf00164.g11192, Scf00117.g9307, Scf01409.g24740, Scf00721.g21134, Scf00570.g19583, Scf00350.g16038, Scf00028.g3546,
Scf00218.g12958, Scf00040.g4681, Scf00132.g9971, Scf00031.g3929, Scf00895.g22560, Scf00172.g11466, Scf01934.g25500, Scf00008.g1384, Scf00461.g18070, Scf00196.g12213, Scf00108.g8877, Scf00280.g14534, Scf00571.g19603, Scf00061.g6275, Scf00060.g6144, Scf00008.g1436, Scf00021.g2899, Scf02402.g25833, ctg09981.g26590, Scf00224.g13087, Scf00948.g22889, Scf00241.g13561, Scf01301.g24441, Scf00161.g11080, Scf00363.g16309,
Scf00021.g2973, Scf00170.g11427, Scf00346.g15947, Scf00534.g19123, Scf00663.g20605, Scf00055.g5834, Scf01210.g24179, Scf00376.g16537, Scf01134.g23865, Scf00032.g3945, Scf00555.g19403, Scf01023.g23311, Scf00648.g20445, Scf00079.g7285, Scf00207.g12563, Scf00001.g76, Scf00875.g22416, Scf03866.g26314, Scf00006.g1203, Scf00046.g5156, Scf00121.g9505, Scf00856.g22288, Scf00089.g7868, Scf00048.g5343, Scf00452.g17908,
Scf00213.g12757, Scf00059.g6106, Scf00520.g18971, Scf00068.g6667, Scf00483.g18403, Scf00951.g22913, Scf00592.g19859, Scf00078.g7214, Scf00906.g22628, Scf00018.g2623, Scf00315.g15308, Scf00588.g19819, Scf00030.g3833, Scf00250.g13771, Scf00796.g21837, Scf00417.g17318, Scf00742.g21335, Scf00036.g4333, Scf00456.g17999, Scf00167.g11292, Scf00713.g21059, Scf00102.g8547, Scf00337.g15773, Scf00192.g12056, Scf00015.g2157,
Scf00876.g22423, Scf00044.g4970, Scf00191.g12011, Scf00123.g9571, Scf01431.g24799, Scf00049.g5387, Scf01059.g23503, Scf00449.g17876, Scf00262.g14089, Scf01954.g25525, Scf00067.g6616, Scf00759.g21491, Scf00203.g12425, Scf02084.g25629, Scf00159.g11004, Scf00509.g18801, Scf00500.g18681, Scf00064.g6442, Scf01550.g25039, Scf00500.g18677, Scf00132.g9970, Scf00950.g22901, Scf00063.g6420, Scf01120.g23809, Scf00376.g16531,
Scf00165.g11238, Scf00019.g2687, Scf00004.g768, Scf00717.g21099, Scf00035.g4216, Scf00016.g2315, Scf00067.g6645, Scf00066.g6557, Scf00269.g14257, Scf00068.g6670, Scf00693.g20865, Scf00321.g15421, Scf01235.g24256, Scf00764.g21538, Scf00161.g11068, Scf00061.g6262, Scf00031.g3885, Scf00290.g14760, Scf00036.g4299, Scf00082.g7503, Scf00185.g11807, Scf01929.g25494, Scf00040.g4666, Scf00580.g19719, Scf00080.g7381,
Scf00041.g4783, Scf00066.g6555, Scf00081.g7401, Scf01166.g24019, Scf00026.g3377, Scf01624.g25146, Scf01413.g24749, Scf00007.g1280, Scf00134.g10080, Scf00236.g13445, Scf00262.g14073, Scf00379.g16606, Scf00559.g19444, Scf00220.g12993, Scf00299.g14983, Scf00019.g2709, Scf00248.g13736, Scf00133.g10013, Scf00014.g2142, Scf00574.g19648, Scf00177.g11580, ctg20407.g27390, Scf00002.g424, Scf00118.g9344, Scf00041.g4755,
Scf00282.g14578, Scf00626.g20210, Scf00088.g7812, Scf00199.g12316, Scf00358.g16202, Scf00438.g17668, Scf00178.g11634, Scf00091.g7974, Scf00370.g16419, Scf00162.g11139, Scf00577.g19686, Scf00185.g11816, Scf00094.g8168, Scf00182.g11731, Scf00026.g3400, Scf00129.g9859, Scf00325.g15517, Scf00024.g3233, Scf00040.g4702, Scf00731.g21241, Scf00013.g2006, Scf00657.g20545, Scf00088.g7796, ctg44746.g28183, Scf00766.g21560,
Scf00090.g7933, Scf00437.g17664, Scf02405.g25837, Scf01432.g24801, Scf00222.g13037, Scf00262.g14096, Scf00913.g22679, Scf00120.g9465, Scf01173.g24046, Scf00419.g17351, Scf00120.g9464, Scf00483.g18402, Scf00016.g2284, Scf00081.g7413, Scf00013.g2000, Scf00520.g18972, Scf00714.g21065, Scf00434.g17612, Scf00200.g12343, Scf00149.g10612, Scf00017.g2416, Scf00225.g13116, Scf00852.g22267, Scf00018.g2595, Scf00015.g2174,
Scf00092.g8017, Scf00196.g12212, Scf00356.g16172, Scf00002.g430, Scf00005.g966, Scf00149.g10629, Scf00097.g8312, Scf00404.g17090, Scf00234.g13391, Scf00495.g18607, Scf00580.g19726, Scf00099.g8418, Scf00287.g14714, Scf01897.g25469, Scf00319.g15389, Scf00091.g7968, Scf00629.g20239, Scf00019.g2648, Scf00156.g10866, Scf00416.g17288, Scf00358.g16204, Scf00131.g9957, Scf00079.g7309, Scf00001.g50, Scf00455.g17969,
Scf00007.g1220, Scf00510.g18809, Scf00218.g12937, Scf00062.g6301, Scf00041.g4747, Scf00516.g18913, Scf00469.g18182, Scf00032.g3988, Scf00058.g6034, Scf00253.g13863, Scf00267.g14195, Scf00690.g20842, Scf00682.g20763, Scf00827.g22064, Scf00346.g15934, Scf00216.g12880, Scf01409.g24741, Scf00860.g22309, Scf00802.g21884, Scf00003.g681, Scf00069.g6772, Scf00306.g15144, Scf00086.g7700, Scf00066.g6559, Scf00124.g9621,
Scf00102.g8570, Scf00072.g6871, Scf00068.g6658, Scf01360.g24611, Scf00606.g20011, Scf00368.g16407, Scf00993.g23162, Scf00030.g3768, Scf00013.g1984, Scf00015.g2165, Scf00122.g9529, Scf00018.g2539, Scf00439.g17706, Scf00032.g3971, Scf00059.g6093, Scf00013.g2019, Scf00407.g17146, Scf01130.g23852, Scf00020.g2806, Scf00112.g9084, Scf00016.g2349, Scf00160.g11018, Scf00029.g3730, Scf00024.g3228, Scf00203.g12451,
Scf00100.g8423, Scf00603.g19989, Scf01396.g24703, Scf00230.g13278, Scf00479.g18328, Scf00005.g986, Scf00009.g1479, Scf00202.g12395, Scf00013.g1976, Scf00014.g2103, Scf00564.g19515, Scf00080.g7371, Scf00067.g6613, Scf00163.g11162, Scf00687.g20807, Scf01773.g25337, Scf00346.g15956, Scf00377.g16575, Scf00040.g4652, Scf00021.g2919, Scf00006.g1099, Scf00432.g17568, Scf00211.g12693, Scf00030.g3797, Scf00022.g3032,
Scf00096.g8257, Scf00524.g19018, Scf00626.g20204, Scf00384.g16709, Scf04538.g26491, Scf00107.g8807
